Organism: Scleropages formosus. Proteins placed by automatic annotation (unreviewed entries).

Member: aldose 1-epimerase (EC 5.1.3.3). Genes: galm (A0A8C9R8J4)
  alpha-D-glucose = beta-D-glucose [RHEA:10264]
  alpha-D-galactose = beta-D-galactose [RHEA:28675]
Member: hexokinase (EC 2.7.1.1); glucokinase (EC 2.7.1.2). Genes: hk1 (A0A8C9RU13)
  D-glucose + ATP = D-glucose 6-phosphate + ADP + H(+) [RHEA:17825]
  a D-hexose + ATP = a D-hexose 6-phosphate + ADP + H(+) [RHEA:22740]
Member: hexokinase (EC 2.7.1.1); glucokinase (EC 2.7.1.2). Genes: hk1 (A0A8C9RTX7), hk2 (A0A8C9SGP0)
  D-glucose + ATP = D-glucose 6-phosphate + ADP + H(+) [RHEA:17825]
  a D-hexose + ATP = a D-hexose 6-phosphate + ADP + H(+) [RHEA:22740]
  D-fructose + ATP = D-fructose 6-phosphate + ADP + H(+) [RHEA:16125]
Member: hexokinase (EC 2.7.1.1); glucokinase (EC 2.7.1.2). Genes: LOC108932222 (A0A8C9RVV8), gck (A0A8C9SXF1)
  D-glucose + ATP = D-glucose 6-phosphate + ADP + H(+) [RHEA:17825]
  a D-hexose + ATP = a D-hexose 6-phosphate + ADP + H(+) [RHEA:22740]
  D-fructose + ATP = D-fructose 6-phosphate + ADP + H(+) [RHEA:16125]
  D-mannose + ATP = D-mannose 6-phosphate + ADP + H(+) [RHEA:11028]

Pathway: hexose metabolism (carbohydrate metabolism) in Scleropages formosus.
